LPS lipid A biosynthesis in Vibrio ezurae NBRC 102218

Class: Bacterial outer membrane biogenesis. Proteins placed by automatic annotation (unreviewed entries).

Member: glucosamine-1-phosphate N-acetyltransferase (EC 2.3.1.157); UDP-N-acetylglucosamine diphosphorylase (EC 2.7.7.23). Genes: glmU (VEZ01S_51_00010, U3CTU3)
  alpha-D-glucosamine 1-phosphate + acetyl-CoA = N-acetyl-alpha-D-glucosamine 1-phosphate + CoA + H(+) [RHEA:13725]
  N-acetyl-alpha-D-glucosamine 1-phosphate + UTP + H(+) = UDP-N-acetyl-alpha-D-glucosamine + diphosphate [RHEA:13509]
Member: UDP-3-O-(3-hydroxymyristoyl)glucosamine N-acyltransferase (EC 2.3.1.191). Genes: lpxD (VEZ01S_01_01110, U3AYP4)
  a UDP-3-O-[(3R)-3-hydroxyacyl]-alpha-D-glucosamine + a (3R)-hydroxyacyl-[ACP] = a UDP-2-N,3-O-bis[(3R)-3-hydroxyacyl]-alpha-D-glucosamine + holo-[ACP] + H(+) [RHEA:53836]
Member: lipid-A-disaccharide synthase (EC 2.4.1.182). Genes: lpxB (VEZ01S_01_01080, U3CAI4)
  a lipid X + a UDP-2-N,3-O-bis[(3R)-3-hydroxyacyl]-alpha-D-glucosamine = a lipid A disaccharide + UDP + H(+) [RHEA:67828]
